A KEGG organism pathway
Organism: Panthera leo (lion) (Eukaryotes > Animals > Mammals > Carnivora)
The steps and any description are KEGG's general ones. This genome's genes are matched to them by orthology.

Interactions and regulation (reference wiring, genes placed by orthology)
  The complex of WASF1 + ABI2 + BRK1/122212170 [C3ORF10] + NCKAP1L/NCKAP1 + CYFIP1/CYFIP2 activates ARPC5L group (ARPC5L, ARPC5, ARPC4, ARPC3, ARPC1A, ARPC1B, ACTR3B, ACTR3, ACTR2, ARPC2, 122221471 [ARPC3]).
  ARPC5L group activates ACTG1/ACTB.
  WNT16 group (WNT16, WNT4, WNT1, WNT2, WNT2B, WNT5A, WNT5B, WNT6, WNT7A, WNT7B, WNT8A, WNT10B, WNT10A, WNT11, WNT9B, WNT9A) activates the complex of LRP5/LRP6 + FZD10 group (FZD10, FZD9, FZD2, FZD8, FZD5, FZD3, FZD1, FZD7, FZD4, FZD6).
  The complex of LRP5/LRP6 + FZD10 group activates DVL2/DVL1/DVL3.
  DVL2/DVL1/DVL3 inhibits the complex of GSK3B + AXIN1/AXIN2 + APC2/APC.
  CDH2 group (CDH2, CDH3, CDH4, CDH5, CDH7, CDH11, CDH12, CDH15, CDH16, CDH17, CDH20, CDH19, CDH26, CDH1, 122201912 [CDH23], 122207772 [CDH1]) dissociates from CTNND1/CTNND2 and CTNNB1.
  CTNND1/CTNND2 activates VAV2/VAV1/VAV3.
  CTNND1/CTNND2 inhibits RHOA.
  VAV2/VAV1/VAV3 activates RAC1/RAC2/RAC3.
  RHOA activates ROCK1/ROCK2.
  ROCK1/ROCK2 indirectly activates CHUK/IKBKB.
  CHUK/IKBKB phosphorylates NFKBIA.
  NFKBIA dissociates from the complex of NFKB1 + RELA.
  CTNNB1 indirectly activates CTNNB1.
  CTNNB1 dissociates from CTNNA3/CTNNA2/CTNNA1.
  CTNNB1 activates the complex of LEF1/TCF7/TCF7L2 + CREBBP/EP300.
  CTNNA3/CTNNA2/CTNNA1 inhibits CHUK/IKBKB.
  GSK3B inhibits CTNNB1 by phosphorylation.
  The complex of PCDHB1 group (PCDHB1, PCDHB6, PCDHB10, PCDHB2, PCDHB4, PCDHB7, PCDHB16, PCDHB3, PCDHB8, 122218998 [PCDHB], 122219065 [PCDHB], 122219094 [PCDHB], 122219119 [PCDHB]) + PCDHGC4 inhibits PTK2B and PTK2.
  PTK2B inhibits RAC1/RAC2/RAC3.
  PTK2B inhibits GSK3B by phosphorylation.
  RAC1/RAC2/RAC3 activates WASF1.
  PCDHGC4 indirectly activates AXIN1/AXIN2.
  AXIN1/AXIN2 activates the complex of GSK3B + APC2/APC + CSNK1A1.
  PCDHGC4 inhibits CTNNB1.
  PPP1R1B inhibits PPP1CA/PPP1CC/PPP1CB.
  CDH2 group binds CTNNB1, JUP and CTNND1/CTNND2.
  CDH2 group activates EGFR/ERBB2, FGFR1, MET, FLT4/KDR, IGF1R and PDGFRA/PDGFRB.
  CTNND1/CTNND2 activates ARHGAP35.
  ARHGAP35 inhibits RHOA.
  JUP binds CTNNA3/CTNNA2/CTNNA1.
  CTNNA3/CTNNA2/CTNNA1 binds WTIP/LIMD1/AJUBA, ACTG1/ACTB and FMN1 group (FMN1, AFDN, LIMA1, TJP1, VCL, ACTN4, ACTN1).
  CTNNA3/CTNNA2/CTNNA1 activates the complex of WWC1 + NF2.
  WTIP/LIMD1/AJUBA indirectly activates the complex of TEAD1 group (TEAD1, TEAD2, TEAD3, TEAD4) + YAP1/WWTR1.
  WTIP/LIMD1/AJUBA inhibits the complex of LATS2/LATS1 + MOB1A/MOB1B.
  The complex of LATS2/LATS1 + MOB1A/MOB1B inhibits the complex of TEAD1 group + YAP1/WWTR1 by phosphorylation.
  FMN1 group binds ACTG1/ACTB.
  CTNNB1 binds CTNNA3/CTNNA2/CTNNA1.
  WWC1 activates the complex of LATS2/LATS1 + MOB1A/MOB1B.
  NF2 activates SAV1.
  SAV1 activates LATS2/LATS1 by phosphorylation.
  PCDH20 group (PCDH20, PCDH9, PCDH7, PCDH1) inhibits PPP1CA/PPP1CC/PPP1CB and CTNNB1.
  PCDH8 group (PCDH8, PCDH17, PCDH18, PCDH10, PCDH12) indirectly activates the complex of GSK3B + APC2/APC + CSNK1A1.
  PCDH8 group activates TAOK3/TAOK1/TAOK2.
  PCDH8 group binds CDH2/CDH11.
  TAOK3/TAOK1/TAOK2 activates MAP2K3 by phosphorylation.
  MAP2K3 activates MAPK14 group (MAPK14, MAPK13, MAPK12, MAPK11) by phosphorylation.
  MAPK14 group activates the complex of CDH2 + PCDH8 group + TAOK3/TAOK1/TAOK2.
  EGFR/ERBB2 indirectly activates RRAS2 group (RRAS2, MRAS, HRAS, KRAS, NRAS, RRAS).
  RRAS2 group activates RAF1.
  RAF1 activates MAP2K1/MAP2K2 by phosphorylation.
  MAP2K1/MAP2K2 activates MAPK1/MAPK3 by phosphorylation.
  PCDH8 group binds CDH2 and the complex of WASF1 + ABI2 + BRK1/122212170 [C3ORF10] + NCKAP1L/NCKAP1 + CYFIP1/CYFIP2.
  The complex of WASF1 + ABI2 + BRK1/122212170 [C3ORF10] + NCKAP1L/NCKAP1 + CYFIP1/CYFIP2 activates ARPC5L group.
  ACTG1/ACTB indirectly activates CDH2 and GABRR1 group (GABRR1, GABRR3, GABRA1, GABRA6, GABRA2, GABRA4, GABRA5, GABRB2, GABRB1, GABRB3, GABRD, GABRG1, GABRG3, GABRG2, GABRP, 122219098 [GABRR]).
  PCDH8 group binds GABRR1 group.
  DSG1 binds ERBIN.
  ERBIN inhibits SHOC2.
  SHOC2 activates RRAS2 group.
  DSG3 binds PKP1.
  PKP1 inhibits the complex of YWHAZ group (YWHAZ, YWHAB, YWHAQ, YWHAE, YWHAH, YWHAG, 122203580 [YWHAB_Q_Z], 122207768 [YWHAB_Q_Z], 122205410 [YWHAE]) + YAP1/WWTR1.
  PKP2 indirectly activates YAP1/WWTR1.
  PCDH15 binds 122201912 [CDH23].
  122201912 [CDH23] binds USH1C/USH1G.
  USH1C/USH1G binds MYO1H group (MYO1H, MYO1G, MYO1C, MYO1D, MYO1F, MYO1E, MYO1A, MYO1B, MYO7A).
  122201912 [CDH23] binds PCDH15.
  PCDH15 binds the complex of LHFPL6 group (LHFPL6, LHFPL3, LHFPL4, LHFPL5, LHFPL2) + TMIE + TMC1 group (TMC1, TMC6, TMC8, TMC4, TMC7, TMC5, TMC2, TMC3) + CIB2.
  WNT16 group activates the complex of LRP5/LRP6 + FZD10 group.
  The complex of LRP5/LRP6 + FZD10 group indirectly activates CTNNB1.
  CTNNB1 activates the complex of LEF1/TCF7/TCF7L2 + CREBBP/EP300.
  The complex of DSG4 group (DSG4, DSG1, DSG2, DSG3) + DSC1/DSC2/DSC3 binds the complex of PKP3/PKP1/PKP2 + DSP + JUP.
  The complex of DSG4 group + DSC1/DSC2/DSC3 indirectly activates GJA1 and SCN3B group (SCN3B, SCN1B, SCN2B, SCN4B, SCN5A).
  The complex of PKP3/PKP1/PKP2 + DSP + JUP binds KRT10 group (KRT10, KRT12, KRT39, KRT23, KRT40, KRT20, KRT35, KRT36, KRT14, KRT17, KRT16, KRT32, KRT24, KRT9, KRT26, KRT28, KRT25, KRT15, KRT13, KRT19, KRT18, KRT6A, KRT5, KRT74, KRT2, KRT1, KRT3, KRT78, KRT80, KRT7, KRT84, KRT82, KRT71, KRT72, KRT4, KRT79, KRT8, DES, VIM, 122205873 [KRT1], 122205874 [KRT1], 122206139 [KRT1], 122206140 [KRT1], 122206149 [KRT1], 122206151 [KRT1], 122206180 [KRT1], 122206231 [KRT1], 122206550 [KRT1], 122218989 [KRT2], 122223569 [KRT2], 122223571 [KRT2], 122223572 [KRT2], 122223573 [KRT2], 122223574 [KRT2], 122223581 [KRT2], 122224577 [KRT2], 122224581 [KRT2], 122224586 [KRT2], 122224587 [KRT2], 122224591 [KRT2], 122224593 [KRT2], 122225392 [KRT2], 122227749 [KRT2]).
  JUP inhibits CTNNB1.
  DCHS1/DCHS2 binds FAT4.
  FAT4 binds AMOTL1/AMOTL2, the complex of MPDZ + PALS1 and ATN1/RERE.
  CELSR2/CELSR1/122214304 [CELSR3] binds the complex of CELSR2/CELSR1/122214304 [CELSR3] + VANGL2/VANGL1.
  FAT1/FAT2 binds ATN1/RERE, ABI2 group (ABI2, NCKAP1L, NCKAP1, CYFIP1, CYFIP2, BRK1, WASF1, 122212170 [C3ORF10]) and ENAH/VASP.
  VANGL2/VANGL1 activates PRICKLE2/PRICKLE4/PRICKLE1.
  WNT5A/WNT5B/WNT11 activates the complex of CELSR2/CELSR1/122214304 [CELSR3] + FZD10 group.
  The complex of CELSR2/CELSR1/122214304 [CELSR3] + FZD10 group activates the complex of DVL2/DVL1/DVL3 + ANKRD6.
  The complex of DVL2/DVL1/DVL3 + ANKRD6 activates DAAM2/DAAM1.
  The complex of DVL2/DVL1/DVL3 + ANKRD6 indirectly activates RAC1/RAC2/RAC3.
  DAAM2/DAAM1 dissociates from RHOA.
  RHOA indirectly activates MAPK8/MAPK9/MAPK10.
  RAC1/RAC2/RAC3 indirectly activates MAPK8/MAPK9/MAPK10.

Genes
  WNT2 (122213532): wingless-type MMTV integration site family, member 2 [K00182]
  WNT2B (122228411): wingless-type MMTV integration site family, member 2 [K00182]
  WNT4 (122228536): wingless-type MMTV integration site family, member 4 [K00408]
  WNT5A (122214470): wingless-type MMTV integration site family, member 5 [K00444]
  WNT5B (122224081): wingless-type MMTV integration site family, member 5 [K00444]
  WNT6 (122228259): wingless-type MMTV integration site family, member 6 [K00445]
  WNT7A (122204317): wingless-type MMTV integration site family, member 7 [K00572]
  WNT7B (122223763): wingless-type MMTV integration site family, member 7 [K00572]
  WNT8A (122200421): protein Wnt-8a [K00714]
  WNT9B (122206905): wingless-type MMTV integration site family, member 9 [K01064]
  WNT9A (122215870): wingless-type MMTV integration site family, member 9 [K01064]
  WNT10B (122225642): wingless-type MMTV integration site family, member 10 [K01357]
  WNT10A (122228261): wingless-type MMTV integration site family, member 10 [K01357]
  WNT11 (122199936): wingless-type MMTV integration site family, member 11 [K01384]
  WNT16 (122210448): wingless-type MMTV integration site family, member 16 [K01558]
  APC2 (122213675): (RefSeq) adenomatous polyposis coli protein 2 isoform X1 [K02085]
  APC (122224009): (RefSeq) adenomatous polyposis coli protein isoform X1 [K02085]
  CTNNB1 (122229389): catenin beta 1 [K02105]
  AXIN1 (122209483): axin 1 [K02157]
  FZD2 (122206567): frizzled 2 [K02235]
  FZD3 (122217657): frizzled 3 [K02329]
  DVL2 (122206052): segment polarity protein dishevelled [K02353]
  DVL1 (122227077): segment polarity protein dishevelled [K02353]
  DVL3 (122230033): segment polarity protein dishevelled [K02353]
  FZD4 (122200330): frizzled 4 [K02354]
  FZD8 (122224052): frizzled 5/8 [K02375]
  FZD5 (122226557): frizzled 5/8 [K02375]
  FZD6 (122211069): frizzled 6 [K02376]
  FZD1 (122207374): frizzled 1/7 [K02432]
  FZD7 (122226499): frizzled 1/7 [K02432]
  NFKB1 (122218004): nuclear factor NF-kappa-B p105 subunit [K02580]
  TCF7 (122217706): transcription factor 7 [K02620]
  HRAS (122199586): GTPase HRas [K02833]
  FZD10 (122203612): frizzled 9/10 [K02842]
  FZD9 (122209320): frizzled 9/10 [K02842]
  LRP5 (122199601): low density lipoprotein receptor-related protein 5/6 [K03068]
  LRP6 (122224250): low density lipoprotein receptor-related protein 5/6 [K03068]
  GSK3B (122229720): glycogen synthase kinase 3 beta [K03083; EC 2.7.11.26]
  WNT1 (122225643): wingless-type MMTV integration site family, member 1 [K03209]
  EGFR (122205603): epidermal growth factor receptor [K04361; EC 2.7.10.1]
  FGFR1 (122217613): fibroblast growth factor receptor 1 [K04362; EC 2.7.10.1]
  PDGFRA (122218228): platelet-derived growth factor receptor alpha [K04363; EC 2.7.10.1]
  RAF1 (122203952): RAF proto-oncogene serine/threonine-protein kinase [K04366; EC 2.7.11.1]
  MAP2K1 (122221892): mitogen-activated protein kinase kinase 1 [K04368; EC 2.7.12.2]
  MAP2K2 (122213780): mitogen-activated protein kinase kinase 2 [K04369; EC 2.7.12.2]
  MAPK1 (122203763): mitogen-activated protein kinase 1/3 [K04371; EC 2.7.11.24]
  MAPK3 (122209715): mitogen-activated protein kinase 1/3 [K04371; EC 2.7.11.24]
  AXIN2 (122206748): axin 2 [K04385]
  RAC1 (122210076): Ras-related C3 botulinum toxin substrate 1 [K04392]
  TAOK3 (122203431): thousand and one amino acid protein kinase [K04429; EC 2.7.11.1]
  TAOK1 (122206848): thousand and one amino acid protein kinase [K04429; EC 2.7.11.1]
  TAOK2 (122210343): thousand and one amino acid protein kinase [K04429; EC 2.7.11.1]
  MAP2K3 (122206095): mitogen-activated protein kinase kinase 3 [K04432; EC 2.7.12.2]
  MAPK8 (122202777): mitogen-activated protein kinase 8/9/10 (c-Jun N-terminal kinase) [K04440; EC 2.7.11.24]
  MAPK9 (122216097): mitogen-activated protein kinase 8/9/10 (c-Jun N-terminal kinase) [K04440; EC 2.7.11.24]
  MAPK10 (122218073): mitogen-activated protein kinase 8/9/10 (c-Jun N-terminal kinase) [K04440; EC 2.7.11.24]
  MAPK14 (122219824): p38 MAP kinase [K04441; EC 2.7.11.24]
  MAPK13 (122219827): p38 MAP kinase [K04441; EC 2.7.11.24]
  MAPK12 (122225290): p38 MAP kinase [K04441; EC 2.7.11.24]
  MAPK11 (122225291): p38 MAP kinase [K04441; EC 2.7.11.24]
  CHUK (122202685): inhibitor of nuclear factor kappa-B kinase subunit alpha [K04467; EC 2.7.11.10]
  TCF7L2 (122202378): transcription factor 7-like 2 [K04491]
  LEF1 (122217968): lymphoid enhancer-binding factor 1 [K04492]
  CREBBP (122209604): E1A/CREB-binding protein [K04498; EC 2.3.1.48]
  EP300 (122225168): E1A/CREB-binding protein [K04498; EC 2.3.1.48]
  PSEN1 (122222907): presenilin 1 [K04505; EC 3.4.23.-]
  VANGL2 (122212230): vang-like [K04510]
  VANGL1 (122228500): vang-like [K04510]
  PRICKLE2 (122214528): prickle [K04511]
  PRICKLE4 (122219900): prickle [K04511]
  PRICKLE1 (122224441): prickle [K04511]
  DAAM2 (122219875): (RefSeq) disheveled-associated activator of morphogenesis 2 isoform X1 [K04512]
  DAAM1 (122222771): (RefSeq) disheveled-associated activator of morphogenesis 1 [K04512]
  RHOA (122214341): Ras homolog gene family, member A [K04513]
  ROCK1 (122203376): Rho-associated protein kinase 1 [K04514; EC 2.7.11.39]
  PSEN2 (122211919): presenilin 2 [K04522; EC 3.4.23.-]
  CELSR1 (122225267): cadherin EGF LAG seven-pass G-type receptor 1 [K04600]
  CELSR2 (122228274): cadherin EGF LAG seven-pass G-type receptor 2 [K04601]
  122214304: cadherin EGF LAG seven-pass G-type receptor 3 [K04602]
  NFKBIA (122222464): NF-kappa-B inhibitor alpha [K04734]
  RELA (122199286): transcription factor p65 [K04735]
  SCN5A (122229834): voltage-gated sodium channel type V alpha [K04838]
  SCN1B (122208249): voltage-gated sodium channel type I beta [K04845]
  SCN2B (122201105): voltage-gated sodium channel type II beta [K04846]
  SCN3B (122200846): voltage-gated sodium channel type III beta [K04847]
  SCN4B (122200905): voltage-gated sodium channel type IV beta [K04848]
  ERBB2 (122206411): receptor tyrosine-protein kinase erbB-2 [K05083; EC 2.7.10.1]
  IGF1R (122221672): insulin-like growth factor 1 receptor [K05087; EC 2.7.10.1]
  PDGFRB (122226329): platelet-derived growth factor receptor beta [K05089; EC 2.7.10.1]
  FLT4 (122216065): FMS-like tyrosine kinase 4 [K05097; EC 2.7.10.1]
  KDR (122218226): kinase insert domain protein receptor [K05098; EC 2.7.10.1]
  MET (122210195): proto-oncogene tyrosine-protein kinase Met [K05099; EC 2.7.10.1]
  RYK (122229886): RYK receptor-like tyrosine kinase [K05128; EC 2.7.10.1]
  GABRA1 (122201507): gamma-aminobutyric acid receptor subunit alpha [K05175]
  GABRA6 (122201523): gamma-aminobutyric acid receptor subunit alpha [K05175]
  GABRA2 (122217169): gamma-aminobutyric acid receptor subunit alpha [K05175]
  GABRA4 (122218267): gamma-aminobutyric acid receptor subunit alpha [K05175]
  GABRA5 (122221728): gamma-aminobutyric acid receptor subunit alpha [K05175]
  GABRB2 (122201539): gamma-aminobutyric acid receptor subunit beta [K05181]
  GABRB1 (122218263): gamma-aminobutyric acid receptor subunit beta [K05181]
  GABRB3 (122221729): gamma-aminobutyric acid receptor subunit beta [K05181]
  GABRD (122227741): gamma-aminobutyric acid receptor subunit delta [K05184]
  GABRG1 (122217170): gamma-aminobutyric acid receptor subunit gamma [K05186]
  GABRG3 (122221731): gamma-aminobutyric acid receptor subunit gamma [K05186]
  GABRG2 (122224978): gamma-aminobutyric acid receptor subunit gamma [K05186]
  GABRP (122224702): gamma-aminobutyric acid receptor subunit pi [K05189]
  122219098: gamma-aminobutyric acid receptor subunit rho [K05190]
  GABRR1 (122220169): gamma-aminobutyric acid receptor subunit rho [K05190]
  GABRR3 (122230005): gamma-aminobutyric acid receptor subunit rho [K05190]
  ATN1 (122224182): atrophin-1 (dentatorubral-pallidoluysian atrophy protein) [K05626]
  RERE (122226566): arginine-glutamic acid dipeptide repeats protein [K05628]
  122207772: cadherin 1, type 1, E-cadherin [K05689]
  CDH1 (122208451): cadherin 1, type 1, E-cadherin [K05689]
  CTNND1 (122199525): catenin (cadherin-associated protein), delta 1 [K05690]
  CTNNA3 (122202139): (RefSeq) catenin alpha-3 isoform X1 [K05691]
  CTNNA2 (122216251): (RefSeq) catenin alpha-2 isoform X1 [K05691]
  CTNNA1 (122218240): (RefSeq) catenin alpha-1 isoform X1 [K05691]
  ACTG1 (122206094): (RefSeq) actin, cytoplasmic 2 [K05692]
  ACTB (122209443): (RefSeq) actin, cytoplasmic 1 [K05692]
  ACTN4 (122208842): (RefSeq) alpha-actinin-4 [K05699]
  ACTN1 (122222862): (RefSeq) alpha-actinin-1 isoform X1 [K05699]
  VCL (122202690): (RefSeq) vinculin isoform X1 [K05700]
  TJP1 (122221702): (RefSeq) tight junction protein ZO-1 isoform X1 [K05701]
  AFDN (122220605): afadin [K05702]
  PTK2 (122211150): focal adhesion kinase 1 [K05725; EC 2.7.10.2]
  VAV2 (122204463): guanine nucleotide exchange factor VAV [K05730]
  VAV1 (122213854): guanine nucleotide exchange factor VAV [K05730]
  VAV3 (122228240): guanine nucleotide exchange factor VAV [K05730]
  ARHGAP35 (122208988): glucocorticoid receptor DNA-binding factor 1 [K05732]
  ENAH (122211415): enabled [K05746]
  CYFIP1 (122221744): cytoplasmic FMR1 interacting protein [K05749]
  CYFIP2 (122225446): cytoplasmic FMR1 interacting protein [K05749]
  NCKAP1L (122224642): NCK-associated protein 1 [K05750]
  NCKAP1 (122226337): NCK-associated protein 1 [K05750]
  ABI2 (122226519): abl interactor 2 [K05751]
  BRK1 (122203705): chromosome 3 open reading frame 10 [K05752]
  122212170: chromosome 3 open reading frame 10 [K05752]
  WASF1 (122220269): (RefSeq) wiskott-Aldrich syndrome protein family member 1 isoform X1 [K05753]
  ARPC5L (122204381): (RefSeq) actin-related protein 2/3 complex subunit 5-like protein isoform X1 [K05754]
  ARPC5 (122211869): (RefSeq) actin-related protein 2/3 complex subunit 5 [K05754]
  ARPC4 (122203635): (RefSeq) actin-related protein 2/3 complex subunit 4 [K05755]
  ARPC3 (122203761): (RefSeq) actin-related protein 2/3 complex subunit 3 [K05756]
  122221471: actin-related protein 2/3 complex subunit 3 [K05756]
  ARPC1A (122209353): (RefSeq) actin-related protein 2/3 complex subunit 1A [K05757]
  ARPC1B (122210085): (RefSeq) actin-related protein 2/3 complex subunit 1B [K05757]
  ARPC2 (122226630): (RefSeq) actin-related protein 2/3 complex subunit 2 isoform X1 [K05758]
  PTK2B (122217638): focal adhesion kinase 2 [K05871; EC 2.7.10.2]
  PALS1 (122222844): MAGUK p55 subfamily member 5 [K06091]
  MPDZ (122204796): multiple PDZ domain protein [K06095]
  AMOTL1 (122199313): angiomotin like [K06104]
  AMOTL2 (122230275): angiomotin like [K06104]
  PSENEN (122208254): presenilin enhancer 2 [K06170]
  NCSTN (122211859): nicastrin [K06171]
  APH1B (122221945): gamma-secretase subunit APH-1 [K06172]
  APH1A (122228659): gamma-secretase subunit APH-1 [K06172]
  PPP1CA (122199565): (RefSeq) serine/threonine-protein phosphatase PP1-alpha catalytic subunit [K06269; EC 3.1.3.16]
  PPP1CC (122203189): (RefSeq) serine/threonine-protein phosphatase PP1-gamma catalytic subunit [K06269; EC 3.1.3.16]
  PPP1CB (122216474): (RefSeq) serine/threonine-protein phosphatase PP1-beta catalytic subunit [K06269; EC 3.1.3.16]
  VASP (122209163): vasodilator-stimulated phosphoprotein isoform X1 [K06274]
  CDH5 (122208897): cadherin 5, type 2, VE-cadherin [K06533]
  122205410: 14-3-3 protein epsilon [K06630]
  YWHAE (122206864): 14-3-3 protein epsilon [K06630]
  MOB1A (122216216): MOB kinase activator 1 [K06685]
  MOB1B (122218165): MOB kinase activator 1 [K06685]
  ADAM10 (122221979): disintegrin and metalloproteinase domain-containing protein 10 [K06704; EC 3.4.24.81]
  CDH2 (122203664): cadherin 2, type 1, N-cadherin [K06736]
  CDH3 (122208658): cadherin 3, type 1, P-cadherin [K06796]
  CDH4 (122215339): cadherin 4, type 1, R-cadherin [K06797]
  CDH7 (122203887): cadherin 7, type 2 [K06799]
  CDH11 (122208023): cadherin 11, type 2, OB-cadherin [K06803]
  CDH12 (122202064): cadherin 12, type 2, N-cadherin 2 [K06804]
  CDH19 (122204009): cadherin 19, type 2 [K06806]
  CDH20 (122203588): cadherin 20, type 2 [K06807]
  CDH15 (122208958): cadherin 15, M-cadherin [K06809]
  CDH16 (122208831): cadherin 16, KSP-cadherin [K06810]
  CDH17 (122210698): cadherin 17, LI cadherin [K06811]
  122201912: cadherin-23 isoform X1 [K06813]
  IKBKB (122217580): inhibitor of nuclear factor kappa-B kinase subunit beta [K07209; EC 2.7.11.10]
  GJA1 (122220345): gap junction alpha-1 protein [K07372]
  DSG1 (122203560): desmoglein 1 [K07596]
  DSG2 (122203559): desmoglein 2 [K07597]
  DSG3 (122203561): desmoglein 3 [K07598]
  DSG4 (122203123): desmoglein 4 [K07599]
  DSC1 (122203122): desmocollin 1 [K07600]
  DSC2 (122203386): desmocollin 2 [K07601]
  DSC3 (122203121): desmocollin 3 [K07602]
  KRT10 (122205807): (RefSeq) keratin, type I cytoskeletal 10 [K07604]
  KRT12 (122205808): (RefSeq) keratin, type I cytoskeletal 12 [K07604]
  KRT39 (122205809): (RefSeq) keratin, type I cytoskeletal 39 [K07604]
  KRT23 (122205810): (RefSeq) keratin, type I cytoskeletal 23 [K07604]
  KRT40 (122205811): (RefSeq) keratin, type I cytoskeletal 40 [K07604]
  KRT20 (122205812): (RefSeq) keratin, type I cytoskeletal 20 [K07604]
  122205873: keratin, type I cuticular Ha8-like [K07604]
  122205874: keratin, type I cuticular Ha8-like [K07604]
  KRT35 (122206128): (RefSeq) keratin, type I cuticular Ha5 isoform X1 [K07604]
  122206139: keratin, type I cuticular Ha8-like [K07604]
  122206140: keratin, type I cuticular Ha1 [K07604]
  122206149: keratin, type I cuticular Ha1-like [K07604]
  122206151: keratin, type I cuticular Ha3-II [K07604]
  KRT36 (122206162): (RefSeq) keratin, type I cuticular Ha6 [K07604]
  KRT14 (122206166): (RefSeq) keratin, type I cytoskeletal 14 [K07604]
  122206180: keratin, type I cuticular Ha3-I [K07604]
  122206231: keratin, type I cytoskeletal 42 [K07604]
  KRT17 (122206233): (RefSeq) keratin, type I cytoskeletal 17 [K07604]
  KRT16 (122206234): (RefSeq) keratin, type I cytoskeletal 16 [K07604]
  KRT32 (122206253): (RefSeq) keratin, type I cuticular Ha2 [K07604]
  KRT24 (122206288): (RefSeq) keratin, type I cytoskeletal 24 isoform X1 [K07604]
  KRT9 (122206365): (RefSeq) keratin, type I cytoskeletal 9 [K07604]
  KRT26 (122206547): (RefSeq) keratin, type I cytoskeletal 26 [K07604]
  KRT28 (122206548): (RefSeq) keratin, type I cytoskeletal 28 [K07604]
  KRT25 (122206549): (RefSeq) keratin, type I cytoskeletal 25 [K07604]
  122206550: keratin, type I cytoskeletal 27 [K07604]
  KRT15 (122206767): (RefSeq) keratin, type I cytoskeletal 15 [K07604]
  KRT13 (122206769): (RefSeq) keratin, type I cytoskeletal 13 [K07604]
  KRT19 (122206908): (RefSeq) keratin, type I cytoskeletal 19 [K07604]
  KRT18 (122223584): (RefSeq) keratin, type I cytoskeletal 18 [K07604]
  122218989: LOW QUALITY PROTEIN: keratin, type II cytoskeletal 8-like [K07605]
  122223569: keratin, type II cuticular Hb6 [K07605]
  122223571: keratin, type II microfibrillar, component 7C [K07605]
  122223572: keratin, type II cuticular Hb5-like [K07605]
  122223573: keratin, type II cuticular Hb5 isoform X1 [K07605]
  122223574: keratin, type II cytoskeletal 5-like [K07605]
  KRT6A (122223575): (RefSeq) keratin, type II cytoskeletal 6A [K07605]
  KRT5 (122223576): (RefSeq) keratin, type II cytoskeletal 5 [K07605]
  KRT74 (122223577): (RefSeq) keratin, type II cytoskeletal 74 [K07605]
  KRT2 (122223578): (RefSeq) keratin, type II cytoskeletal 2 epidermal [K07605]
  KRT1 (122223579): (RefSeq) keratin, type II cytoskeletal 1 [K07605]
  122223581: keratin, type II cytoskeletal 2 oral-like [K07605]
  KRT3 (122223582): (RefSeq) keratin, type II cytoskeletal 3 isoform X1 [K07605]
  KRT78 (122223583): (RefSeq) keratin, type II cytoskeletal 78 [K07605]
  KRT80 (122224576): (RefSeq) keratin, type II cytoskeletal 80 isoform X1 [K07605]
  122224577: keratin, type II cuticular Hb1-like [K07605]
  KRT7 (122224578): (RefSeq) keratin, type II cytoskeletal 7 [K07605]
  122224581: keratin, type II cuticular Hb1 [K07605]
  KRT84 (122224584): (RefSeq) keratin, type II cuticular Hb4 [K07605]
  KRT82 (122224585): (RefSeq) keratin, type II cuticular Hb2 [K07605]
  122224586: keratin, type II cytoskeletal 75 [K07605]
  122224587: keratin, type II cytoskeletal 6A-like [K07605]
  KRT71 (122224588): (RefSeq) keratin, type II cytoskeletal 71 [K07605]
  122224591: keratin, type II cytoskeletal 73 [K07605]
  KRT72 (122224592): (RefSeq) keratin, type II cytoskeletal 72 [K07605]
  122224593: keratin, type II cytoskeletal 1b-like [K07605]
  KRT4 (122224594): (RefSeq) keratin, type II cytoskeletal 4 isoform X1 [K07605]
  KRT79 (122224595): (RefSeq) keratin, type II cytoskeletal 79 [K07605]
  KRT8 (122224596): (RefSeq) keratin, type II cytoskeletal 8 [K07605]
  122225392: LOW QUALITY PROTEIN: keratin, type II cytoskeletal 3-like [K07605]
  122227749: keratin, type II cytoskeletal 8-like [K07605]
  VIM (122223909): (RefSeq) vimentin [K07606]
  DES (122226673): (RefSeq) desmin [K07610]
  KRAS (122224356): GTPase KRas [K07827]
  NRAS (122228482): GTPase NRas [K07828]
  RRAS (122208739): Ras-related protein R-Ras [K07829]
  RRAS2 (122199216): Ras-related protein R-Ras2 [K07830]
  MRAS (122229382): Ras-related protein M-Ras [K07831]
  RAC2 (122225095): Ras-related C3 botulinum toxin substrate 2 [K07860]
  RAC3 (122206155): Ras-related C3 botulinum toxin substrate 3 [K07861]
  LATS2 (122213471): serine/threonine-protein kinase LATS1/2 [K08791; EC 2.7.11.1]
  LATS1 (122220482): serine/threonine-protein kinase LATS1/2 [K08791; EC 2.7.11.1]
  CSNK1A1 (122226405): casein kinase 1, alpha [K08957; EC 2.7.11.1]
  TEAD1 (122201454): transcriptional enhancer factor [K09448]
  TEAD2 (122208126): transcriptional enhancer factor [K09448]
  TEAD3 (122220669): transcriptional enhancer factor [K09448]
  TEAD4 (122224113): transcriptional enhancer factor [K09448]
  JUP (122206520): junction plakoglobin [K10056]
  MYO1H (122203978): (RefSeq) unconventional myosin-Ih isoform X1 [K10356]
  MYO1G (122205193): (RefSeq) unconventional myosin-Ig isoform X1 [K10356]
  MYO1C (122206475): (RefSeq) unconventional myosin-Ic isoform X1 [K10356]
  MYO1D (122206657): (RefSeq) unconventional myosin-Id [K10356]
  MYO1F (122213861): (RefSeq) unconventional myosin-If isoform X1 [K10356]
  MYO1E (122221970): (RefSeq) unconventional myosin-Ie [K10356]
  MYO1A (122224722): (RefSeq) unconventional myosin-Ia isoform X1 [K10356]
  MYO1B (122226409): (RefSeq) unconventional myosin-Ib isoform X1 [K10356]
  MYO7A (122199134): (RefSeq) unconventional myosin-VIIa isoform X1 [K10359]
  FMN1 (122222226): (RefSeq) formin-1 isoform X1 [K10367]
  DSP (122219589): desmoplakin isoform X1 [K10381]
  PKP1 (122212208): (RefSeq) plakophilin-1 [K10387]
  PKP2 (122224422): plakophilin 2 [K12642]
  ERBIN (122220681): erbb2-interacting protein [K12796]
  PPP1R1B (122206047): protein phosphatase 1 regulatory subunit 1B [K15494]
  122203580: 14-3-3 protein beta/theta/zeta [K16197]
  122207768: 14-3-3 protein beta/theta/zeta [K16197]
  YWHAZ (122211304): 14-3-3 protein beta/theta/zeta [K16197]
  YWHAB (122215497): 14-3-3 protein beta/theta/zeta [K16197]
  YWHAQ (122216634): 14-3-3 protein beta/theta/zeta [K16197]
  YWHAH (122203615): 14-3-3 protein gamma/eta [K16198]
  YWHAG (122209424): 14-3-3 protein gamma/eta [K16198]
  122218998: protocadherin beta [K16494]
  PCDHB1 (122219031): protocadherin beta [K16494]
  PCDHB6 (122219041): protocadherin beta [K16494]
  122219065: protocadherin beta [K16494]
  PCDHB10 (122219078): protocadherin beta [K16494]
  PCDHB2 (122219088): protocadherin beta [K16494]
  122219094: protocadherin beta [K16494]
  PCDHB4 (122219101): protocadherin beta [K16494]
  122219119: protocadherin beta [K16494]
  PCDHB7 (122219133): protocadherin beta [K16494]
  PCDHB16 (122219144): protocadherin beta [K16494]
  PCDHB3 (122219152): protocadherin beta [K16494]
  PCDHB8 (122219161): protocadherin beta [K16494]
  PCDHGC4 (122225228): protocadherin gamma-C4 [K16497]
  PCDH20 (122213390): protocadherin delta 1 [K16498]
  PCDH9 (122213454): protocadherin delta 1 [K16498]
  PCDH7 (122218382): protocadherin delta 1 [K16498]
  PCDH1 (122219545): protocadherin delta 1 [K16498]
  PCDH8 (122198938): protocadherin 12/17/18, delta 2 [K16499]
  PCDH17 (122213259): protocadherin 12/17/18, delta 2 [K16499]
  PCDH18 (122217857): protocadherin 12/17/18, delta 2 [K16499]
  PCDH10 (122217858): protocadherin 12/17/18, delta 2 [K16499]
  PCDH12 (122219566): protocadherin 12/17/18, delta 2 [K16499]
  PCDH15 (122201897): protocadherin-15 [K16500]
  FAT1 (122217409): protocadherin Fat 1/3 [K16506]
  FAT2 (122226037): protocadherin Fat 1/3 [K16506]
  DCHS1 (122199232): protocadherin-16/23 [K16507]
  DCHS2 (122217773): protocadherin-16/23 [K16507]
  FAT4 (122217877): protocadherin Fat 4 [K16669]
  WTIP (122208980): LIM domain-containing protein [K16682]
  LIMD1 (122214250): LIM domain-containing protein [K16682]
  AJUBA (122222336): LIM domain-containing protein [K16682]
  NF2 (122203079): (RefSeq) merlin isoform X1 [K16684]
  WWC1 (122224890): protein KIBRA [K16685]
  SAV1 (122222616): scaffold protein salvador [K16686]
  YAP1 (122199440): transcriptional coactivator YAP1 [K16687]
  WWTR1 (122229562): WW domain-containing transcription regulator protein 1 [K16820]
  ACTR2 (122216124): (RefSeq) actin-related protein 2 [K17260]
  ROCK2 (122216616): Rho-associated protein kinase 2 [K17388; EC 2.7.11.39]
  ACTR3B (122213035): (RefSeq) actin-related protein 3B isoform X1 [K18584]
  ACTR3 (122225821): (RefSeq) actin-related protein 3 [K18584]
  SHOC2 (122202530): leucine-rich repeat protein SHOC2 [K19613]
  ANKRD6 (122220172): ankyrin repeat domain-containing protein 6 [K21435]
  USH1C (122200463): harmonin [K21877]
  USH1G (122207219): Usher syndrome type-1G protein [K21878]
  TMC1 (122204526): transmembrane channel-like protein [K21988]
  TMC6 (122206576): transmembrane channel-like protein [K21988]
  TMC8 (122206578): transmembrane channel-like protein [K21988]
  TMC4 (122208135): transmembrane channel-like protein [K21988]
  TMC7 (122209908): transmembrane channel-like protein [K21988]
  TMC5 (122209967): transmembrane channel-like protein [K21988]
  TMC2 (122215737): transmembrane channel-like protein [K21988]
  TMC3 (122221528): transmembrane channel-like protein [K21988]
  CDH26 (122215343): cadherin 26 [K22658]
  LIMA1 (122224541): (RefSeq) LIM domain and actin-binding protein 1 isoform X1 [K23026]
  CTNND2 (122228153): catenin delta-2 [K23491]
  CIB2 (122221494): calcium and integrin-binding protein 2 [K23837]
  LHFPL6 (122199446): LHFPL tetraspan subfamily member protein [K23893]
  LHFPL3 (122206523): LHFPL tetraspan subfamily member protein [K23893]
  LHFPL4 (122213419): LHFPL tetraspan subfamily member protein [K23893]
  LHFPL5 (122218994): LHFPL tetraspan subfamily member protein [K23893]
  LHFPL2 (122222001): LHFPL tetraspan subfamily member protein [K23893]
  TMIE (122213376): transmembrane inner ear expressed protein [K23907]
  PKP3 (122200373): plakophilin 3 [K28841]

Name of this pathway: Cadherin signaling - Panthera leo (lion)
KEGG pathway plez04519
